Organism: Chinchilla lanigera
Source: Rat Genome Database Pathway Ontology annotations
Evidence codes: ISO sequence orthology

Genes annotated directly (6):
- Bax (BCL2 associated X, apoptosis regulator): ISO PMID:22419868
- Casp3 (caspase 3): ISO PMID:22419868
- Casp8 (caspase 8): ISO PMID:22419868
- Fas (Fas cell surface death receptor): ISO PMID:22419868
- Tlr4 (toll like receptor 4): ISO PMID:23803652
- Tp53 (tumor protein p53): ISO PMID:22614867

Pathway: titanium dioxide nanoparticle response pathway
A pathway triggered by exposure to titanium dioxide nanoparticle (nano-TiO2). Nano-TiO2 has a broad range of applications but studies indicate that under conditions of long and high dose exposure, it can exert cytotoxic and genotoxic effects. Nano-TiO2 has been shown to induce inflammation, oxidative stress and MAP kinase activity.
Identifier: PW:0001437
Synonyms: nano-TiO2 response pathway
Parent terms: is a nanomaterial response pathway
